D-glycero-D-manno-heptose 7-phosphate biosynthesis in Bordetella genomosp. 2

Class: Carbohydrate biosynthesis. Proteins placed by automatic annotation (unreviewed entries).

Sub-pathway: D-glycero-alpha-D-manno-heptose 7-phosphate and D-glycero-beta-D-manno-heptose 7-phosphate from sedoheptulose 7-phosphate
Step 1 of 1: D-sedoheptulose-7-phosphate isomerase (EC 5.3.1.28). Genes: gmhA (CAL24_21300, A0A261VGC2)
  2 D-sedoheptulose 7-phosphate = D-glycero-alpha-D-manno-heptose 7-phosphate + D-glycero-beta-D-manno-heptose 7-phosphate [RHEA:27489]
